Organism: Tripterygium wilfordii
Source: MapMan bin assignment (PLAZA 5.0)

Genes assigned to this bin (2):
- TWI34G0260
- TWI63G0382

MapMan bin: Enzyme classification > EC_1 oxidoreductases > EC_1.6 oxidoreductase acting on NADH or NADPH
Identifier: 50.1.6
Parent bin: Enzyme classification > EC_1 oxidoreductases
